Pathway: O-Antigen repeat unit biosynthesis - Bacillus caldolyticus
KEGG pathway bcal00542
Organism: Bacillus caldolyticus (Prokaryotes > Bacteria > Bacilli > Geobacillus)
The steps and any description are KEGG's general ones. This genome's genes are matched to them by orthology.
Class: Metabolism > Glycan biosynthesis and metabolism

Genes:
- CWI35_12075: undecaprenyl/decaprenyl-phosphate alpha-N-acetylglucosaminyl 1-phosphate transferase [K02851; EC 2.7.8.33, 2.7.8.35]
